# Nitrotoluene degradation - Desulfitobacterium nosdiversum
KEGG pathway dns00633
Organism: Desulfitobacterium nosdiversum (Prokaryotes > Bacteria > Clostridia > Desulfitobacterium)
The steps and any description are KEGG's general ones. This genome's genes are matched to them by orthology.
Only part of this genome's gene assignments is listed here.
Class: Metabolism > Xenobiotics biodegradation and metabolism

Reactions:
* 2,4-Diamino-6-nitrotoluene <=> 2,4-Diamino-6-hydroxylaminotoluene (R08034, EC 1.2.7.4). Catalysed by anaerobic carbon-monoxide dehydrogenase catalytic subunit: cooS (ACHOLT_13725), cooS (ACHOLT_19335).
